Arachidonic acid metabolism - Caloenas nicobarica (Nicobar pigeon)
KEGG pathway cnic00590
Organism: Caloenas nicobarica (Nicobar pigeon) (Eukaryotes > Animals > Birds > other Neoaves)
Derived from the reference map by orthology, which does not show that the pathway is active here.
Only part of this genome's gene assignments is listed here.
Class: Metabolism > Lipid metabolism

Reactions:
* Phosphatidylcholine <=> Arachidonate. Phosphatidylcholine + H2O <=> 1-Acyl-sn-glycero-3-phosphocholine + Arachidonate (R01317, EC 3.1.1.4). Catalysed by secretory phospholipase A2: PLA2G12A (135988382), PLA2G12B (135991092), 135992809, PLA2G10 (135994432), PLA2G3 (135995066), PLA2G1B (135995331), 135997450, 135997451, 135997452; phospholipase B1, membrane-associated: PLB1 (135987032); cytosolic phospholipase A2: PLA2G4F (135989263), 135989934, 135989935, 135989938; calcium-independent phospholipase A2: PLA2G6 (135994589).
* Arachidonate => Prostaglandin G2. Arachidonate + 2 Oxygen <=> Prostaglandin G2 (R01590, EC 1.14.99.1). Catalysed by prostaglandin-endoperoxide synthase 1: PTGS1 (135996554); prostaglandin-endoperoxide synthase 2: PTGS2 (135996786).
* Prostaglandin G2 => Prostaglandin H2. Prostaglandin H2 + Acceptor + H2O <=> Prostaglandin G2 + Reduced acceptor (R00073, EC 1.14.99.1). Catalysed by prostaglandin-endoperoxide synthase 1: PTGS1; prostaglandin-endoperoxide synthase 2: PTGS2.
* Prostaglandin F2alpha => 15-Keto-prostaglandin F2alpha. Prostaglandin F2alpha + NAD+ <=> 15-Keto-prostaglandin F2alpha + NADH + H+ (R02683, EC 1.1.1.141). Catalysed by 15-hydroxyprostaglandin dehydrogenase (NAD): HPGD (135988454).
* Prostaglandin H2 <=> Prostaglandin E2 (R02265, EC 5.3.99.3). Catalysed by microsomal prostaglandin-E synthase 2: PTGES2 (135996459); cytosolic prostaglandin-E synthase: PTGES3 (136000608).
* Prostaglandin E2 => (5Z,13E)-11alpha-Hydroxy-9,15-dioxoprost-5,13-dienoate. Prostaglandin E2 + NAD+ <=> (5Z,13E)-11alpha-Hydroxy-9,15-dioxoprost-5,13-dienoate + NADH + H+ (R02580, EC 1.1.1.141). Catalysed by 15-hydroxyprostaglandin dehydrogenase (NAD): HPGD.
* (5Z,13E)-11alpha-Hydroxy-9,15-dioxoprost-5,13-dienoate => (5Z)-11alpha-Hydroxy-9,15-dioxoprostanoate. (5Z)-11alpha-Hydroxy-9,15-dioxoprostanoate + NAD+ <=> (5Z,13E)-11alpha-Hydroxy-9,15-dioxoprost-5,13-dienoate + NADH + H+ (R04556, EC 1.3.1.48). Catalysed by prostaglandin reductase 3: PTGR3 (135985795); prostaglandin reductase 1: PTGR1 (136001993); prostaglandin reductase 2: PTGR2 (135989174).
* (5Z,13E)-11alpha-Hydroxy-9,15-dioxoprost-5,13-dienoate => (5Z)-11alpha-Hydroxy-9,15-dioxoprostanoate. (5Z)-11alpha-Hydroxy-9,15-dioxoprostanoate + NADP+ <=> (5Z,13E)-11alpha-Hydroxy-9,15-dioxoprost-5,13-dienoate + NADPH + H+ (R04557, EC 1.3.1.48). Catalysed by prostaglandin reductase 3: PTGR3; prostaglandin reductase 1: PTGR1; prostaglandin reductase 2: PTGR2.
* Prostaglandin E2 => Prostaglandin F2alpha. Prostaglandin F2alpha + NADP+ <=> Prostaglandin E2 + NADPH + H+ (R02581, EC 1.1.1.184, 1.1.1.189). Catalysed by carbonyl reductase 1: 135992680.
* Prostaglandin H2 <=> Prostaglandin D2 (R02266, EC 5.3.99.2). Catalysed by prostaglandin-H2 D-isomerase: 135996497; prostaglandin-H2 D-isomerase / glutathione transferase: HPGDS (135988632).
* Prostaglandin H2 <=> Thromboxane A2 (R02268, EC 5.3.99.5). Catalysed by thromboxane-A synthase: TBXAS1 (135991345).
* 15(S)-HPETE => (15S)-15-Hydroxy-5,8,11-cis-13-trans-eicosatetraenoate. 2 Glutathione + 15(S)-HPETE <=> Glutathione disulfide + (15S)-15-Hydroxy-5,8,11-cis-13-trans-eicosatetraenoate + H2O (R07035, EC 1.11.1.12). Catalysed by phospholipid-hydroperoxide glutathione peroxidase: GPX4 (135999137).
* Arachidonate => 5(S)-HPETE. Arachidonate + Oxygen <=> 5(S)-HPETE (R01595, EC 1.13.11.34). Catalysed by arachidonate 5-lipoxygenase: ALOX5 (135991205).
* 5(S)-HPETE => Leukotriene A4. 5(S)-HPETE <=> Leukotriene A4 + H2O (R03058, EC 1.13.11.34). Catalysed by arachidonate 5-lipoxygenase: ALOX5.
* Leukotriene A4 => Leukotriene B4. Leukotriene A4 + H2O <=> Leukotriene B4 (R03057, EC 3.3.2.6). Catalysed by leukotriene-A4 hydrolase: LTA4H (136002572).
* Leukotriene B4 => 12-Keto-leukotriene B4. Leukotriene B4 + NAD+ <=> 12-Keto-leukotriene B4 + H+ + NADH (R03863, EC 1.3.1.48). Catalysed by prostaglandin reductase 3: PTGR3; prostaglandin reductase 1: PTGR1; prostaglandin reductase 2: PTGR2.
* Leukotriene B4 => 12-Keto-leukotriene B4. Leukotriene B4 + NADP+ <=> 12-Keto-leukotriene B4 + H+ + NADPH (R03864, EC 1.3.1.48). Catalysed by prostaglandin reductase 3: PTGR3; prostaglandin reductase 1: PTGR1; prostaglandin reductase 2: PTGR2.
* Leukotriene A4 => Leukotriene C4. Leukotriene A4 + Glutathione <=> Leukotriene C4 (R03059, EC 4.4.1.20). Catalysed by leukotriene-C4 synthase: 135994000.
* Leukotriene C4 => Leukotriene D4. Leukotriene C4 + H2O <=> Leukotriene D4 + L-Glutamate (R09875, EC 3.4.19.14). Catalysed by gamma-glutamyltranspeptidase / glutathione hydrolase / leukotriene-C4 hydrolase: GGT1 (135995215), GGT5 (135995413).
* 5(S)-HPETE => 5(S)-HETE. 2 Glutathione + 5(S)-HPETE <=> Glutathione disulfide + 5(S)-HETE + H2O (R07034, EC 1.11.1.12). Catalysed by phospholipid-hydroperoxide glutathione peroxidase: GPX4.
* 12(S)-HPETE => 12(S)-HETE. 2 Glutathione + 12(S)-HPETE <=> Glutathione disulfide + 12(S)-HETE + H2O (R13043, EC 1.11.1.12). Catalysed by phospholipid-hydroperoxide glutathione peroxidase: GPX4.
* Arachidonate => 20-HETE. Arachidonate + [Reduced NADPH---hemoprotein reductase] + Oxygen <=> 20-HETE + [Oxidized NADPH---hemoprotein reductase] + H2O (R07041, EC 1.14.14.80). Catalysed by long-chain fatty acid omega-monooxygenase: 135988182.
* Arachidonate => 19(S)-HETE. Arachidonate + [Reduced NADPH---hemoprotein reductase] + Oxygen <=> 19(S)-HETE + [Oxidized NADPH---hemoprotein reductase] + H2O (R07046, EC 1.14.14.80). Catalysed by long-chain fatty acid omega-monooxygenase: 135988182.
* 14,15-EET => 14,15-DHET. 14,15-EET + H2O <=> 14,15-DHET (R07108, EC 3.3.2.10). Catalysed by soluble epoxide hydrolase / lipid-phosphate phosphatase: EPHX2 (135986675).
* 11,12-EET => 11,12-DHET. 11,12-EET + H2O <=> 11,12-DHET (R07109, EC 3.3.2.10). Catalysed by soluble epoxide hydrolase / lipid-phosphate phosphatase: EPHX2.
* 8,9-EET => 8,9-DHET. 8,9-EET + H2O <=> 8,9-DHET (R07110, EC 3.3.2.10). Catalysed by soluble epoxide hydrolase / lipid-phosphate phosphatase: EPHX2.
* 5,6-EET => 5,6-DHET. 5,6-EET + H2O <=> 5,6-DHET (R07111, EC 3.3.2.10). Catalysed by soluble epoxide hydrolase / lipid-phosphate phosphatase: EPHX2.
